One subsystem of KBase model GCF_000204925.1, a genome-scale metabolic model of Metallosphaera cuprina Ar-4: 8 reactions and 3 genes.
The model file names no subsystems; reactions are grouped by the subsystem or pathway that their identifiers have in BiGG, VMH, KEGG or MetaCyc, so a group may be only a fragment of its pathway.

- L-2-Amino-6-oxopimelate => H2O + H+ + tetrahydrodipicolinate in the cytosol. rxn03012 (EC 3.5.99.-), no gene assigned. KEGG R04336.
- Homoisocitrate <=> H2O + cis-Homoaconitate in the cytosol. Homoisocitrate hydro-lyase (EC 4.2.1.114, 4.2.1.36), encoded by MCUP_RS06140 or MCUP_RS06145. KEGG R04371.
- Homocitrate <=> H2O + cis-Homoaconitate in the cytosol. 2-Hydroxybutane-1,2,4-tricarboxylate hydro-lyase (EC 4.2.1.114), encoded by MCUP_RS06140 or MCUP_RS06145. KEGG R03444.
- H2O + Acetyl-CoA + 2-Oxoglutarate => CoA + H+ + Homocitrate in the cytosol. acetyl-CoA:2-oxoglutarate C-acetyltransferase (thioester-hydrolysing, carboxymethyl forming) (EC 2.3.3.14, 4.1.3.21), encoded by lysS. KEGG R00271.
- NADPH + H+ + Dihydrodipicolinate => NADP + tetrahydrodipicolinate in the cytosol. 2,3,4,5-Tetrahydrodipicolinate:NADP+ oxidoreductase (EC 1.3.1.26), no gene assigned. KEGG R04199.
- H+ + meso-2,6-Diaminopimelate => CO2 + L-Lysine in the cytosol. meso-2,6-diaminoheptanedioate carboxy-lyase (L-lysine-forming) (EC 4.1.1.20), no gene assigned. KEGG R00451.
- ATP + meso-2,6-Diaminopimelate + UDP-N-acetylmuramoyl-L-alanyl-D-glutamate => ADP + Phosphate + H+ + UDP-N-acetylmuramoyl-L-alanyl-D-gamma-glutamyl-meso-2-6-diaminopimelate in the cytosol. UDP-N-acetylmuramoyl-L-alanyl-D-glutamate:(L)-meso-2,6-diaminoheptanedioate gamma-ligase (ADP-forming) (EC 6.3.2.13), no gene assigned. KEGG R02788.
- ATP + Ala-Ala + UDP-N-acetylmuramoyl-L-alanyl-D-gamma-glutamyl-meso-2-6-diaminopimelate => ADP + Phosphate + H+ + UDP-N-acetylmuramoyl-L-alanyl-D-glutamyl-6-carboxy-L-lysyl-D-alanyl- D-alanine in the cytosol. UDP-N-acetylmuramoyl-L-alanyl-D-glutamyl-meso-2,6-diaminoheptanedioate:D-alanyl-D-alanine ligase(ADP-forming) (EC 6.3.2.10, 6.3.2.15), no gene assigned. KEGG R04617.

Genes: MCUP_RS06140, MCUP_RS06145, lysS

Subsystem: Lysine biosynthesis